Organism: Gigaspora rosea. Proteins placed by automatic annotation (unreviewed entries).

Sub-pathway: protein N(6)-(lipoyl)lysine from octanoyl-[acyl-carrier-protein]
Step 2 of 2: lipoyl synthase (EC 2.8.1.8). Genes: C2G38_2090061 (A0A397VBU3)
  [[Fe-S] cluster scaffold protein carrying a second [4Fe-4S](2+) cluster] + N(6)-octanoyl-L-lysyl-[protein] + 2 oxidized [2Fe-2S]-[ferredoxin] + 2 S-adenosyl-L-methionine + 4 H(+) = [[Fe-S] cluster scaffold protein] + N(6)-[(R)-dihydrolipoyl]-L-lysyl-[protein] + 4 Fe(3+) + 2 hydrogen sulfide + 2 5'-deoxyadenosine + 2 L-methionine + 2 reduced [2Fe-2S]-[ferredoxin] [RHEA:16585]

Not placed at a step:
Other members. Genes: C2G38_1880646 (A0A397U9N5)

Pathway: protein lipoylation via endogenous pathway (protein modification) in Gigaspora rosea.
